External stimuli response > light > UV-A/blue light > cryptochrome-mediated photoperception > transcriptional regulator (CIB)
Physcomitrium patens, MapMan bin assignment (PLAZA 5.0)

Identifier: 26.1.2.1.2
Parent bin: External stimuli response > light > UV-A/blue light > cryptochrome-mediated photoperception

Genes assigned to this bin (14):
- LOC112273595 (transcription factor bHLH63)
- LOC112275955 (uncharacterized LOC112275955)
- LOC112278948 (uncharacterized LOC112278948)
- LOC112279654 (uncharacterized LOC112279654)
- LOC112282922 (uncharacterized LOC112282922)
- LOC112283958 (uncharacterized LOC112283958)
- LOC112287918 (uncharacterized LOC112287918)
- LOC112291080 (transcription factor bHLH49)
- LOC112291247 (transcription factor bHLH49)
- LOC112291941 (uncharacterized LOC112291941)
- LOC112292988 (uncharacterized LOC112292988)
- LOC112293040 (transcription factor bHLH62)
- LOC112294606 (transcription factor bHLH62)
- Pp3c27_400
